Adenosylcobalamin biosynthesis in Afipia broomeae ATCC 49717

Class: Cofactor biosynthesis. Proteins placed by automatic annotation (unreviewed entries).

Sub-pathway: adenosylcobalamin from cob(II)yrinate a,c-diamide
Step 2 of 7: corrinoid adenosyltransferase (EC 2.5.1.17). Genes: HMPREF9695_00095 (K8PRL9)
  2 cob(II)yrinate a,c diamide + reduced [electron-transfer flavoprotein] + 2 ATP = 2 adenosylcob(III)yrinate a,c-diamide + 2 triphosphate + oxidized [electron-transfer flavoprotein] + 3 H(+) [RHEA:11528]
  2 cob(II)alamin + reduced [electron-transfer flavoprotein] + 2 ATP = 2 adenosylcob(III)alamin + 2 triphosphate + oxidized [electron-transfer flavoprotein] + 3 H(+) [RHEA:28671]
